UMP biosynthesis via salvage pathway in Intoshia linei

Class: Pyrimidine metabolism. Proteins placed by automatic annotation (unreviewed entries).

Sub-pathway: UMP from uridine
Step 1 of 1: uridine/cytidine kinase (EC 2.7.1.48). Genes: A3Q56_03519 (A0A177B3J9), A3Q56_01797 (A0A177B9Y8)
  cytidine + ATP = CMP + ADP + H(+) [RHEA:24674]
  uridine + ATP = UMP + ADP + H(+) [RHEA:16825]
